Protein homeostasis > ubiquitin-proteasome system > membrane-associated protein degradation > CDC48-NPL4-UFD1 chaperone complex
Eucalyptus grandis, MapMan bin assignment (PLAZA 5.0)

Identifier: 19.2.4.1
Parent bin: Protein homeostasis > ubiquitin-proteasome system > membrane-associated protein degradation
Child terms with annotated genes: Protein homeostasis > ubiquitin-proteasome system > membrane-associated protein degradation > CDC48-NPL4-UFD1 chaperone complex > platform ATPase component CDC48 (7); Protein homeostasis > ubiquitin-proteasome system > membrane-associated protein degradation > CDC48-NPL4-UFD1 chaperone complex > component UFD1 (1); Protein homeostasis > ubiquitin-proteasome system > membrane-associated protein degradation > CDC48-NPL4-UFD1 chaperone complex > component NPL4 (1)

Protein homeostasis > ubiquitin-proteasome system > membrane-associated protein degradation > CDC48-NPL4-UFD1 chaperone complex > platform ATPase component CDC48 (7):
LOC104425083, LOC104415090, LOC104425081, LOC104425084, LOC104417839, LOC104453893, LOC104425078

Protein homeostasis > ubiquitin-proteasome system > membrane-associated protein degradation > CDC48-NPL4-UFD1 chaperone complex > component UFD1 (1):
LOC104453384

Protein homeostasis > ubiquitin-proteasome system > membrane-associated protein degradation > CDC48-NPL4-UFD1 chaperone complex > component NPL4 (1):
LOC104426715
